A KEGG organism pathway
Organism: Serratia nevei (Prokaryotes > Bacteria > Enterobacteria > Serratia)
Derived from the reference map by orthology, which does not show that the pathway is active here.

## Reactions
- trans-3-Chloro-2-propene-1-ol => trans-3-Chloroallyl aldehyde. trans-3-Chloro-2-propene-1-ol + NAD+ <=> trans-3-Chloroallyl aldehyde + NADH + H+ (R05233, EC 1.1.1.1). Catalysed by S-(hydroxymethyl)glutathione dehydrogenase / alcohol dehydrogenase: OI978_26050; acetaldehyde dehydrogenase / alcohol dehydrogenase: adhE (OI978_18980); alcohol dehydrogenase, propanol-preferring: adhP (OI978_20050).
- cis-3-Chloro-2-propene-1-ol => cis-3-Chloroallyl aldehyde. cis-3-Chloro-2-propene-1-ol + NAD+ <=> cis-3-Chloroallyl aldehyde + NADH + H+ (R05234, EC 1.1.1.1). Catalysed by S-(hydroxymethyl)glutathione dehydrogenase / alcohol dehydrogenase: OI978_26050; acetaldehyde dehydrogenase / alcohol dehydrogenase: adhE; alcohol dehydrogenase, propanol-preferring: adhP.

Name of this pathway: Chloroalkane and chloroalkene degradation - Serratia nevei
KEGG pathway snev00625
Class: Metabolism > Xenobiotics biodegradation and metabolism
